Organism: Nibribacter ruber BT10, genome GCF_009913235.1 (Bacteroidota); 3 of 10 orthologous groups of one pathway present.

- AcoB, Pyruvate/2-oxoglutarate/acetoin dehydrogenase complex, dehydrogenase (E1) component, beta subunit (COG0022; EC 1.2.4.1): GU926_RS01210 (WP_160688257.1, 327 aa), GU926_RS02660 (WP_160688756.1, 693 aa), GU926_RS03900 (WP_160689209.1, 803 aa), GU926_RS10495 (WP_160691596.1, 659 aa)
  N(6)-[(R)-lipoyl]-L-lysyl-[protein] + pyruvate + H(+) = N(6)-[(R)-S(8)-acetyldihydrolipoyl]-L-lysyl-[protein] + CO2
- AceF, Pyruvate/2-oxoglutarate dehydrogenase complex, dihydrolipoamide acyltransferase (E2) component (COG0508; EC 2.3.1.12): GU926_RS00865 (WP_160688102.1, 582 aa), GU926_RS10340 (WP_160691540.1, 548 aa), GU926_RS16175 (WP_160693693.1, 454 aa)
  N(6)-[(R)-dihydrolipoyl]-L-lysyl-[protein] + acetyl-CoA = N(6)-[(R)-S(8)-acetyldihydrolipoyl]-L-lysyl-[protein] + CoA
- AcoA, TPP-dependent pyruvate or acetoin dehydrogenase subunit alpha (COG1071; EC 1.2.4.1): GU926_RS02660 (WP_160688756.1, 693 aa), GU926_RS03900 (WP_160689209.1, 803 aa), GU926_RS10495 (WP_160691596.1, 659 aa), GU926_RS12370 (WP_160692307.1, 345 aa)
  N(6)-[(R)-lipoyl]-L-lysyl-[protein] + pyruvate + H(+) = N(6)-[(R)-S(8)-acetyldihydrolipoyl]-L-lysyl-[protein] + CO2
Not found in this genome: PorA (COG0674), PorB (COG1013), PorG (COG1014), PorD (COG1144), PflD (COG1882), AceE (COG2609), PDC1 (COG3961)

Pathway or system: Pyruvate oxidation.
